Peptidoglycan biosynthesis in Methylococcus geothermalis

Class: Cell wall biogenesis. Proteins placed by automatic annotation (unreviewed entries).

Member: D-alanine--D-alanine ligase (EC 6.3.2.4). Genes: ddl (GNH96_05785, A0A858Q6V5)
  2 D-alanine + ATP = D-alanyl-D-alanine + ADP + phosphate + H(+) [RHEA:11224]
Member: UDP-N-acetylmuramate dehydrogenase (EC 1.3.1.98). Genes: murB (GNH96_05780, A0A858Q6V9)
  UDP-N-acetyl-alpha-D-muramate + NADP(+) = UDP-N-acetyl-3-O-(1-carboxyvinyl)-alpha-D-glucosamine + NADPH + H(+) [RHEA:12248]
Member: glutamate racemase (EC 5.1.1.3). Genes: murI (GNH96_11325, A0A858Q9H8)
  L-glutamate = D-glutamate [RHEA:12813]
Member: UDP-N-acetylmuramoyl-L-alanine--D-glutamate ligase (EC 6.3.2.9). Genes: murD (GNH96_05760, A0A858Q6R2)
  UDP-N-acetyl-alpha-D-muramoyl-L-alanine + D-glutamate + ATP = UDP-N-acetyl-alpha-D-muramoyl-L-alanyl-D-glutamate + ADP + phosphate + H(+) [RHEA:16429]
Member: UDP-N-acetylglucosamine 1-carboxyvinyltransferase (EC 2.5.1.7). Genes: murA (GNH96_07320, A0A858Q7J7)
  phosphoenolpyruvate + UDP-N-acetyl-alpha-D-glucosamine = UDP-N-acetyl-3-O-(1-carboxyvinyl)-alpha-D-glucosamine + phosphate [RHEA:18681]
Member: UDP-N-acetylmuramate--L-alanine ligase (EC 6.3.2.8). Genes: murC (GNH96_05775, A0A858Q6T9)
  UDP-N-acetyl-alpha-D-muramate + L-alanine + ATP = UDP-N-acetyl-alpha-D-muramoyl-L-alanine + ADP + phosphate + H(+) [RHEA:23372]
Member: UDP-N-acetylmuramoyl-L-alanyl-D-glutamate--2,6-diaminopimelate ligase (EC 6.3.2.13). Genes: murE (GNH96_05750, A0A858Q6N0)
  UDP-N-acetyl-alpha-D-muramoyl-L-alanyl-D-glutamate + meso-2,6-diaminopimelate + ATP = UDP-N-acetyl-alpha-D-muramoyl-L-alanyl-gamma-D-glutamyl-meso-2,6-diaminopimelate + ADP + phosphate + H(+) [RHEA:23676]
Member: peptidoglycan glycosyltransferase (EC 2.4.99.28). Genes: GNH96_01755 (A0A858Q4N5), rodA (GNH96_02840, A0A858Q598), ftsW (GNH96_05765, A0A858Q6R6), pbpC (GNH96_08775, A0A858Q8G1), mrcB (GNH96_08160, A0A858QC55)
  [GlcNAc-(1->4)-Mur2Ac(oyl-L-Ala-gamma-D-Glu-L-Lys-D-Ala-D-Ala)](n)-di-trans,octa-cis-undecaprenyl diphosphate + beta-D-GlcNAc-(1->4)-Mur2Ac(oyl-L-Ala-gamma-D-Glu-L-Lys-D-Ala-D-Ala)-di-trans,octa-cis-undecaprenyl diphosphate = [GlcNAc-(1->4)-Mur2Ac(oyl-L-Ala-gamma-D-Glu-L-Lys-D-Ala-D-Ala)](n+1)-di-trans,octa-cis-undecaprenyl diphosphate + di-trans,octa-cis-undecaprenyl diphosphate + H(+) [RHEA:23708]
Member: UDP-N-acetylmuramoyl-tripeptide--D-alanyl-D-alanine ligase (EC 6.3.2.10). Genes: murF (GNH96_11235, A0A858Q9A1)
  D-alanyl-D-alanine + UDP-N-acetyl-alpha-D-muramoyl-L-alanyl-gamma-D-glutamyl-meso-2,6-diaminopimelate + ATP = UDP-N-acetyl-alpha-D-muramoyl-L-alanyl-gamma-D-glutamyl-meso-2,6-diaminopimeloyl-D-alanyl-D-alanine + ADP + phosphate + H(+) [RHEA:28374]
Member: phospho-N-acetylmuramoyl-pentapeptide-transferase (EC 2.7.8.13). Genes: mraY (GNH96_05755, A0A858Q6Q4)
  UDP-N-acetyl-alpha-D-muramoyl-L-alanyl-gamma-D-glutamyl-meso-2,6-diaminopimeloyl-D-alanyl-D-alanine + di-trans,octa-cis-undecaprenyl phosphate = di-trans,octa-cis-undecaprenyl diphospho-N-acetyl-alpha-D-muramoyl-L-alanyl-D-glutamyl-meso-2,6-diaminopimeloyl-D-alanyl-D-alanine + UMP [RHEA:28386]
Member: undecaprenyldiphospho-muramoylpentapeptide beta-N-acetylglucosaminyltransferase (EC 2.4.1.227). Genes: murG (GNH96_05770, A0A858Q6K9)
  di-trans,octa-cis-undecaprenyl diphospho-N-acetyl-alpha-D-muramoyl-L-alanyl-D-glutamyl-meso-2,6-diaminopimeloyl-D-alanyl-D-alanine + UDP-N-acetyl-alpha-D-glucosamine = di-trans,octa-cis-undecaprenyl diphospho-[N-acetyl-alpha-D-glucosaminyl-(1->4)]-N-acetyl-alpha-D-muramoyl-L-alanyl-D-glutamyl-meso-2,6-diaminopimeloyl-D-alanyl-D-alanine + UDP + H(+) [RHEA:31227]
Other members. Genes: mrdA (GNH96_02835, A0A858Q5A2), GNH96_02850 (A0A858Q5A5), ftsI (GNH96_05745, A0A858Q6S1), GNH96_06050 (A0A858Q708), murJ (GNH96_08340, A0A858Q7Y8), GNH96_13055 (A0A858QA42), GNH96_13095 (A0A858QA98), GNH96_15145 (A0A858QBE8), GNH96_05185 (A0A858QBL0), GNH96_14990 (A0A858QBN2), GNH96_01330 (A0A858QBU0), GNH96_12915 (A0A858QCI7)
